# RNA processing > RNA modification > tRNA methylation > TRM9-TRM112 tRNA uridine-methyltransferase complex > component TRM9

Organism: Amborella trichopoda
Source: MapMan bin assignment (PLAZA 5.0)

Genes assigned to this bin (1):
- ATR0564G365

Identifier: 16.5.7.4.1
Parent bin: RNA processing > RNA modification > tRNA methylation > TRM9-TRM112 tRNA uridine-methyltransferase complex
